LPS core biosynthesis in Legionella drancourtii LLAP12

Class: Bacterial outer membrane biogenesis. Proteins placed by automatic annotation (unreviewed entries).

Member: lipid IVA 3-deoxy-D-manno-octulosonic acid transferase (EC 2.4.99.12). Genes: LDG_6630 (G9EN10)
  lipid IVA (E. coli) + CMP-3-deoxy-beta-D-manno-octulosonate = alpha-Kdo-(2->6)-lipid IVA (E. coli) + CMP + H(+) [RHEA:28066]
